Organism: Paludibacterium purpuratum. Proteins placed by automatic annotation (unreviewed entries).

Sub-pathway: prephenate from chorismate
Step 1 of 1: chorismate mutase (EC 5.4.99.5); prephenate dehydratase (EC 4.2.1.51). Genes: DFP86_11861 (A0A4R7AY67)
  chorismate = prephenate [RHEA:13897]
  prephenate + H(+) = 3-phenylpyruvate + CO2 + H2O [RHEA:21648]

Pathway: prephenate biosynthesis (metabolic intermediate biosynthesis) in Paludibacterium purpuratum.
